Menaquinone biosynthesis in Modestobacter italicus

Class: Quinol/quinone metabolism. Proteins placed by automatic annotation (unreviewed entries).

Sub-pathway: menaquinol from 1,4-dihydroxy-2-naphthoate
Step 1 of 2: 1,4-dihydroxy-2-naphthoate polyprenyltransferase (EC 2.5.1.74). Genes: menA (MODMU_4982, I4F3Z9)
  an all-trans-polyprenyl diphosphate + 1,4-dihydroxy-2-naphthoate + H(+) = a 2-demethylmenaquinol + CO2 + diphosphate [RHEA:26478]
Step 2 of 2: demethylmenaquinone methyltransferase (EC 2.1.1.163). Genes: menH (MODMU_4974, I4F3Z1)
  a 2-demethylmenaquinol + S-adenosyl-L-methionine = a menaquinol + S-adenosyl-L-homocysteine + H(+) [RHEA:42640]

Not placed at a step:
Member: o-succinylbenzoate synthase (EC 4.2.1.113). Genes: menC (MODMU_4978, I4F3Z5)
  (1R,6R)-6-hydroxy-2-succinyl-cyclohexa-2,4-diene-1-carboxylate = 2-succinylbenzoate + H2O [RHEA:10196]
Member: 2-succinyl-5-enolpyruvyl-6-hydroxy-3-cyclohexene-1-carboxylic-acid synthase (EC 2.2.1.9). Genes: menD (MODMU_4977, I4F3Z4)
  isochorismate + 2-oxoglutarate + H(+) = 5-enolpyruvoyl-6-hydroxy-2-succinyl-cyclohex-3-ene-1-carboxylate + CO2 [RHEA:25593]
Member: 1,4-dihydroxy-2-naphthoyl-CoA synthase (EC 4.1.3.36). Genes: menB (MODMU_0386, I4ER31)
  2-succinylbenzoyl-CoA + H(+) = 1,4-dihydroxy-2-naphthoyl-CoA + H2O [RHEA:26562]
Other members. Genes: menC (MODMU_2861, I4EY27)
